Cellular respiration > oxidative phosphorylation > NADH dehydrogenase complex > non-core modules > beta subcomplex > component NDUFB4
Malus domestica, MapMan bin assignment (PLAZA 5.0)

Identifier: 2.4.1.4.2.4
Parent bin: Cellular respiration > oxidative phosphorylation > NADH dehydrogenase complex > non-core modules > beta subcomplex

Genes assigned to this bin (2):
- MD16G1239700
- MD13G1234900
